Organism: Rattus norvegicus

Inferred computationally, by protein orthology, from the curated human pathway; names of forms and residue numbers follow that pathway's proteins.

Steps, following the curated links (steps without a link are placed after those that make their inputs):

1. STON2 is neddylated
STON2,1 + NEDD8(1-81) => NEDD8-STONs
Location: cytosol
Where:
  STON2,1 = any of STON2, STON1
  NEDD8-STONs = any of NEDD8-STON2, NEDD8-STON1
  NEDD8-STON2: with neddylated lysine
  NEDD8-STON1: with neddylated lysine
References, PMID: 21102408
Leads to: step 2

2. NEDD8-STON binds TOR1 hexamer and COP9 complex
TOR1 hexamer + COP9 + NEDD8-STONs => NEDD8-STONs:TOR1 hexamer:COP9
Location: cytosol
Where:
  TOR1 hexamer = any of TOR1A hexamer, TOR1B hexamer
  TOR1A hexamer = complex of 6 TOR1A
  TOR1B hexamer = complex of 6 Q2M2S1
  COP9 = complex of COPS8, COPS4, COPS5, COPS2, COPS3, GPS1, COP9 signalosome complex subunit 7, COPS6
  COP9 signalosome complex subunit 7 = any of COPS7A, COPS7B
  NEDD8-STONs:TOR1 hexamer:COP9 = complex of TOR1 hexamer, COP9, NEDD8-STONs
References, PMID: 21102408
Leads to: step 3

3. COP9 and TOR1 deneddylate STON2
NEDD8-STONs:TOR1 hexamer:COP9 => TOR1 hexamer + STON2,1 + COP9 + NEDD8(1-81)
Location: cytosol
Enzyme or catalyst: NEDD8-STONs:TOR1 hexamer:COP9, deNEDDylase activity (active unit: COPS4)
References, PMID: 21102408

4. STON2 binds SYT proteins
STON2,1 [cytosol] + SYT dimers [plasma membrane] => STON2,1:SYT dimers [plasma membrane]
Where:
  SYT dimers = any of SYT1 dimer, SYT2 dimer, SYT9 dimer, SYT11 dimer, SYT8 dimer
  SYT1 dimer = complex of 2 SYT1
  SYT2 dimer = complex of 2 SYT2
  SYT9 dimer = complex of 2 SYT9
  SYT11 dimer = complex of 2 SYT11
  SYT8 dimer = complex of 2 SYT8
  STON2,1:SYT dimers = complex of STON2,1, SYT dimers
References, PMID: 16459302, 19732400, 18166656, 14726597, 11454741
Leads on, in another pathway, to: CLASP proteins and cargo are recruited to the nascent clathrin-coated pit

5. AP2 binds chlorpromazine
chlorpromazine + AP-2 Complex => AP2:chlorpromazine
Location: cytosol
Where:
  chlorpromazine = chlorpromazine [Guide to Pharmacology:83]
  AP-2 Complex = complex of AP2B1, AP2M1, Adaptor protein complex 2 (AP-2) large adaptins, AP2S1
  Adaptor protein complex 2 (AP-2) large adaptins = any of AP2A2(1-939) (Ap2a2), AP2A1
  AP2:chlorpromazine = complex of chlorpromazine, AP-2 Complex
References, PMID: 12429842, 17522231

6. AP-2 directly binds some endocytic cargo
AP-2 Complex [cytosol] + AP-2 cargo [plasma membrane] => AP-2:cargo [plasma membrane]
Negative regulators: AP2:chlorpromazine [cytosol]
Where:
  AP-2 cargo = any of AP-2 YXXPhi cargo, AP-2 dileucine-containing cargo
  AP-2 YXXPhi cargo = any of KIAA0319 dimer, holoTF:TFRC dimer, IGF2R, TGOLN2, Slc18a3, M6PR, PolyUb-CFTR (Cftr), IL7R
  KIAA0319 dimer = complex of 2 Kiaa0319
  holoTF:TFRC dimer = complex of 2 holoTF, TFRC dimer
  holoTF = complex of 2 Fe3+, apoTF
  TFRC dimer = complex of 2 TFRC(1-760)
  PolyUb-CFTR (Cftr): with ubiquitinylated lysine
  AP-2 dileucine-containing cargo = any of CD3D, CD3G, VAMP4, CD4, SLC2A8, SCARB2
  AP-2:cargo = complex of AP-2 Complex, AP-2 cargo
References, PMID: 11071885, 2890644, 3417785, 1317852, 15473838, 19140243, 12086608, 9812899, 7569928, 24186068, 17360967, 21995445, 20351096, 17267500, 18032517, 2257624, 16516836, 1535555, 16723738, 17713526, 16903783, 26403691
Leads on, in another pathway, to: CLASP proteins and cargo are recruited to the nascent clathrin-coated pit

7. ARRB bind GPCRs
ARRB [cytosol] + ARRB-binding GPCRs [plasma membrane] => ARRB:ARRB-binding GPCRs [plasma membrane]
Where:
  ARRB = any of ARRB1, ARRB2
  ARRB-binding GPCRs = any of CHRM2, WNT5A:FZD4:p-DVL2, p-AVPR2:AVP(20-28), pS-ADRB2:Catecholamine, AGTR1 (Agtr1a), TACR1
  WNT5A:FZD4:p-DVL2 = complex of p-Dvl2, N4GlycoAsn-PalmS-WNT5A:FZD4
  p-Dvl2: with phosphorylated residue
  N4GlycoAsn-PalmS-WNT5A:FZD4 = complex of N4GlycoAsn-PalmS WNT5A(36-380), FZD4
  N4GlycoAsn-PalmS WNT5A(36-380): with N4-glycosyl-L-asparagine, O-palmitoleyl-L-serine at 244
  p-AVPR2:AVP(20-28) = complex of phospho-Avpr2, AVP(20-28)
  phospho-Avpr2: with phosphorylated residue
  pS-ADRB2:Catecholamine = complex of ADR, NAd, phospho-pS-ADRB2 (Adrb2)
  ADR, NAd = any of ADR, NAd
  ADR = (R)-adrenaline(1+)
  NAd = (R)-noradrenaline(1+)
  phospho-pS-ADRB2 (Adrb2): with O-phospho-L-serine
  ARRB:ARRB-binding GPCRs = complex of ARRB, ARRB-binding GPCRs
References, PMID: 8553074, 19853559, 26829388, 7822302, 24186068, 8837779, 12464600, 16460808, 16516836, 12958364, 24680432, 16903783, 17456551
Leads to: step 8
Leads on, in another pathway, to: CLASP proteins and cargo are recruited to the nascent clathrin-coated pit

8. ARBB recruits GPCRs into clathrin-coated pits
PI(4,5)P2:p-T156 AP-2:clathrin:FCHO1,2:ITSNs:EPS15:REPS1:SGIP1:NECAPs:AAK1 + ARRB:ARRB-binding GPCRs => ARBBs:ARBB-binding GPCRs:clathrin-coated pit
Location: plasma membrane
Negative regulators: UBQLN2:UIM-containing proteins [cytosol]
Where:
  PI(4,5)P2:p-T156 AP-2:clathrin:FCHO1,2:ITSNs:EPS15:REPS1:SGIP1:NECAPs:AAK1 = complex of FCHO1,2 dimer, Ghost homologue of SGIP1, REPS1, PIP2, 3 p-T156 AP-2 Complex, ITSNs, NECAPs, AAK1, 2 clathrin triskelion, EPS15
  FCHO1,2 dimer = any of FCHO1 dimer, FCHO2 dimer
  FCHO1 dimer = complex of 2 FCHO1
  FCHO2 dimer = complex of 2 FCHO2
  PIP2 = 1-phosphatidyl-1D-myo-inositol 4,5-bisphosphate(5-)
  p-T156 AP-2 Complex = complex of AP2B1, Adaptor protein complex 2 (AP-2) large adaptins, p-T156 AP2M1 (Ap2m1), AP2S1
  p-T156 AP2M1 (Ap2m1): with O-phospho-L-threonine at 156
  ITSNs = any of ITSN1, ITSN2
  NECAPs = any of NECAP1, NECAP2
  clathrin triskelion = complex of 3 CLTC-1, 3 Clathrin light chains
  Clathrin light chains = any of Clta, CLTB
  ARBBs:ARBB-binding GPCRs:clathrin-coated pit = complex of PI(4,5)P2:p-T156 AP-2:clathrin:FCHO1,2:ITSNs:EPS15:REPS1:SGIP1:NECAPs:AAK1, ARRB:ARRB-binding GPCRs
  UBQLN2:UIM-containing proteins = complex of UBQLN2, EPS15,EPN1,EPN2
  EPS15,EPN1,EPN2 = any of EPS15, EPN1, EPN2
References, PMID: 16460808, 11588219, 18199683, 9169477, 8837779, 10097102
Leads on, in another pathway, to: CLASP proteins and cargo are recruited to the nascent clathrin-coated pit

9. DAB2 binds LRP2
DAB2 [cytosol] + LRP2 [plasma membrane] => LRP2:DAB2 [plasma membrane]
Where:
  LRP2:DAB2 = complex of DAB2, LRP2
References, PMID: 12234931, 15134832, 10769163, 11927540
Leads on, in another pathway, to: CLASP proteins and cargo are recruited to the nascent clathrin-coated pit

10. PICALM binds R-SNAREs
PICALMs [cytosol] + VAMP2,3,8 [plasma membrane] => PICALM:VAMP2,3,8 [plasma membrane]
Where:
  PICALMs = any of PICALM, SNAP91
  VAMP2,3,8 = any of VAMP2, VAMP3, VAMP8
  PICALM:VAMP2,3,8 = complex of PICALMs, VAMP2,3,8
References, PMID: 10436022, 22118466
Leads on, in another pathway, to: CLASP proteins and cargo are recruited to the nascent clathrin-coated pit

11. LDLR is bound by DAB2 and ARH
LDL:LDLR complex [plasma membrane] + DAB2,LDLRAP1 [cytosol] => DAB2,LDLRAP1:LDLR:LDL [plasma membrane]
Where:
  LDL:LDLR complex = complex of LDLR, LDL
  LDL = complex of 1500 cholesterol ester, 670 CHOL, 690 PL, 170 TAGs, APOB(28-4563)
  cholesterol ester = cholesteryl ester
  CHOL = cholesterol
  PL = phospholipid
  TAGs = triglyceride
  DAB2,LDLRAP1 = any of Ldlrap1, DAB2
  DAB2,LDLRAP1:LDLR:LDL = complex of LDL:LDLR complex, DAB2,LDLRAP1
References, PMID: 12451172, 12221107, 20231386, 11247302, 12944396, 12234931, 15728179, 1968060
Leads on, in another pathway, to: CLASP proteins and cargo are recruited to the nascent clathrin-coated pit

12. Epsin family proteins bind ubiquitinated cargo
ubiquitinated cargo [plasma membrane] + EPS15,EPN1,EPN2 [cytosol] => EPS15,EPN1,EPN2:ubiquitinated cargo [plasma membrane]
Where:
  ubiquitinated cargo = any of EGF-like ligands:Ub-p-6Y-EGFR:p-Y371-CBL:GRB2:REPS2, EGF-like ligands:p-6Y-EGFR:p-Y371-CBL:GRB2:CIN85:Endophilin:Epsin:EPS15L1:p-EPS15:HGS:STAM:Clathrin
  EGF-like ligands:Ub-p-6Y-EGFR:p-Y371-CBL:GRB2:REPS2 = complex of REPS2, EGF-like ligands:Ub-p-6Y-EGFR:p-Y371-CBL:GRB2
  EGF-like ligands:Ub-p-6Y-EGFR:p-Y371-CBL:GRB2 = complex of 2 p-6Y-EGFR (Egfr), 2 ubiquitin, 2 EGF-like ligands, 2 p-Y371-CBL:GRB2
  p-6Y-EGFR (Egfr): with O4'-phospho-L-tyrosine at 1016, O4'-phospho-L-tyrosine at 1069, O4'-phospho-L-tyrosine at 1092, O4'-phospho-L-tyrosine at 1110, O4'-phospho-L-tyrosine at 1172, O4'-phospho-L-tyrosine at 1197
  ubiquitin = any of Uba52(1-76), Ubc(1-76), UBB(1-76), Rps27a(1-76)
  EGF-like ligands = any of EGF, TGFA(40-89), AREG, BTC(32-111), EREG(63-108), HBEGF(63-148)
  p-Y371-CBL:GRB2 = complex of GRB2-1, p-Y371-CBL
  p-Y371-CBL: with O4'-phospho-L-tyrosine at 371
  EGF-like ligands:p-6Y-EGFR:p-Y371-CBL:GRB2:CIN85:Endophilin:Epsin:EPS15L1:p-EPS15:HGS:STAM:Clathrin = complex of 2 GRB2-1, 2 p-6Y-EGFR (Egfr), Clathrin:AP-2 complex, p-Eps15:HGS:STAM, 2 EGF-like ligands, CIN85:endophilin, EPN1, 2 p-Y371-CBL, Eps15l1
  Clathrin:AP-2 complex = complex of AP-2 complex, Clathrin
  AP-2 complex = complex of AP2B1, AP2M1, Adaptor protein complex 2 (AP-2) large adaptins, AP2S1
  Clathrin = complex of 3 CLTA, 3 CLTC
  p-Eps15:HGS:STAM = complex of STAM, phospho-Eps15, HGS
  STAM = any of STAM, STAM2
  phospho-Eps15: with O4'-phospho-L-tyrosine at 849
  CIN85:endophilin = complex of SH3GLs, SH3KBP1 tetramer
  SH3GLs = any of SH3GL2 dimer, SH3GL1 dimer, SH3GL3 dimer
  SH3GL2 dimer = complex of 2 SH3GL2
  SH3GL1 dimer = complex of 2 SH3GL1
  SH3GL3 dimer = complex of 2 Sh3gl3
  SH3KBP1 tetramer = complex of 4 Sh3kbp1
  EPS15,EPN1,EPN2:ubiquitinated cargo = complex of EPS15,EPN1,EPN2, ubiquitinated cargo
References, PMID: 24746795, 22942912, 22357968, 12717448, 9723620, 19696798, 10567358, 24384571, 11988742, 11919637, 16903783
Leads on, in another pathway, to: CLASP proteins and cargo are recruited to the nascent clathrin-coated pit

13. UBQLNs bind UIM-containing adaptor proteins
EPS15,EPN1,EPN2 + UBQLN2,1 => UNQLNs:UIM proteins
Location: cytosol
Where:
  UBQLN2,1 = any of UBQLN2, UBQLN1
  UNQLNs:UIM proteins = complex of EPS15,EPN1,EPN2, UBQLN2,1
References, PMID: 10983987, 16159959, 14662753, 18199683, 11076969

14. ADBRK1,2 phosphorylate AVPR2
AVPR2:AVP(20-28) [plasma membrane] + ATP [cytosol] => p-AVPR2:AVP(20-28) [plasma membrane] + ADP [cytosol]
Enzyme or catalyst: ADBRK1,2 [cytosol], beta-adrenergic receptor kinase activity (EC 2.7.11.15)
Where:
  AVPR2:AVP(20-28) = complex of AVPR2, AVP(20-28)
  ADBRK1,2 = any of ADRBK2 (Grk3), p-S29-ADRBK1 (Grk2)
  p-S29-ADRBK1 (Grk2): with O-phospho-L-serine at 29
References, PMID: 15671180

15. AGFG1 binds VAMP7
VAMP7 [plasma membrane] + AGFG1 [cytosol] => AGFG1:VAMP7 [plasma membrane]
Where:
  AGFG1:VAMP7 = complex of VAMP7, AGFG1
References, PMID: 10613896, 9303539, 18819912, 16903783, 18775314, 22484487
Leads on, in another pathway, to: CLASP proteins and cargo are recruited to the nascent clathrin-coated pit

Participating genes (102): Aak1, Adrb2, Agfg1, Agtr1a, Ap2a1, Ap2a2, Ap2b1, Ap2m1, Ap2s1, Apob, Areg, Arrb1, Arrb2, Avp, Avpr2, Btc, Cbl, Cd3d, Cd3g, Cd4, Cftr, Chrm2, Clta, Cltb, Cltc, Cops2, Cops3, Cops4, Cops5, Cops6, Cops7a, Cops7b, Cops8, Dab2, Dvl2, Egf, Egfr, Epn1, Epn2, Eps15, Eps15l1, Ereg, Fcho1, Fcho2, Fzd4, Gps1, Grb2, Grk2, Grk3, Hbegf, Hgs, Igf2r, Il7r, Itsn1, Itsn2, Kiaa0319, Ldlr, Ldlrap1, Lrp2, M6pr, Necap1, Necap2, Nedd8, Picalm, Q2M2S1, Reps1, Reps2, Rps27a, Scarb2, Sh3gl1, Sh3gl2, Sh3gl3, Sh3kbp1, Slc18a3, Slc2a8, Snap91, Stam, Stam2, Ston1, Ston2, Syt1, Syt11, Syt2, Syt8, Syt9, Tacr1, Tf, Tfrc, Tgfa, Tgoln2, Tor1a, Uba52, Ubb, Ubc, Ubqln1, Ubqln2, Vamp2, Vamp3, Vamp4, Vamp7, Vamp8, Wnt5a

Pathway: Cargo recognition for clathrin-mediated endocytosis
Reactome R-RNO-8856825

Part of: Clathrin-mediated endocytosis

References, PMID: 16382132, 20448150, 16870701, 19696796, 20485680, 14985334, 23482940, 12952941, 24186068